Sterol Biosynthesis in Owenweeksia hongkongensis DSM 17368
Subsystem of EMBL GEMs Owenweeksia hongkongensis DSM 17368, a genome-scale metabolic model of Owenweeksia hongkongensis DSM 17368. It holds 6 reactions and 2 genes.
The model file names no subsystems; reactions are grouped by the subsystem or pathway that their identifiers have in BiGG, VMH, KEGG or MetaCyc, so a group may be only a fragment of its pathway.

reaction | equation | compartment | EC | gene rule | PMID
Mevalonate kinase  atp | ATP + R Mevalonate => ADP + H+ + R 5 Phosphomevalonate | cytosol | 2.7.1.36 | WP_014200516.1 | -
Phosphomevalonate kinase | ATP + R 5 Phosphomevalonate => ADP + R 5 Diphosphomevalonate | cytosol | 2.7.4.2 | - | -
Diphosphomevalonate decarboxylase | ATP + R 5 Diphosphomevalonate => ADP + CO2 + Isopentenyl diphosphate + Phosphate | cytosol | 4.1.1.33 | WP_014202201.1 | -
Mevalonate kinase  ctp | CTP + R Mevalonate => CDP + H+ + R 5 Phosphomevalonate | cytosol | 2.7.1.36 | WP_014200516.1 | -
Mevalonate kinase  gtp | GTP + R Mevalonate => GDP + H+ + R 5 Phosphomevalonate | cytosol | 2.7.1.36 | WP_014200516.1 | -
Mevalonate kinase  utp | UTP + R Mevalonate => H+ + UDP + R 5 Phosphomevalonate | cytosol | 2.7.1.36 | WP_014200516.1 | -